Organism: Psychroflexus salarius. Proteins placed by automatic annotation (unreviewed entries).

Sub-pathway: (S)-tetrahydrodipicolinate from L-aspartate
Step 1 of 4: aspartate kinase (EC 2.7.2.4). Genes: SAMN05444278_1092 (A0A1M4XGM8)
  L-aspartate + ATP = 4-phospho-L-aspartate + ADP [RHEA:23776]
Step 2 of 4: aspartate-semialdehyde dehydrogenase (EC 1.2.1.11). Genes: asd (SAMN05444278_10617, A0A1M4WIE4)
  L-aspartate 4-semialdehyde + phosphate + NADP(+) = 4-phospho-L-aspartate + NADPH + H(+) [RHEA:24284]
Step 3 of 4: 4-hydroxy-tetrahydrodipicolinate synthase (EC 4.3.3.7). Genes: dapA (SAMN05444278_10589, A0A1M4W5G4)
  L-aspartate 4-semialdehyde + pyruvate = (2S,4S)-4-hydroxy-2,3,4,5-tetrahydrodipicolinate + H2O + H(+) [RHEA:34171]
Step 4 of 4: 4-hydroxy-tetrahydrodipicolinate reductase (EC 1.17.1.8). Genes: dapB (SAMN05444278_101590, A0A1M4TCI5)
  (S)-2,3,4,5-tetrahydrodipicolinate + NAD(+) + H2O = (2S,4S)-4-hydroxy-2,3,4,5-tetrahydrodipicolinate + NADH + H(+) [RHEA:35323]
  (S)-2,3,4,5-tetrahydrodipicolinate + NADP(+) + H2O = (2S,4S)-4-hydroxy-2,3,4,5-tetrahydrodipicolinate + NADPH + H(+) [RHEA:35331]

Sub-pathway: DL-2,6-diaminopimelate from LL-2,6-diaminopimelate
Step 1 of 1: diaminopimelate epimerase (EC 5.1.1.7). Genes: dapF (SAMN05444278_10546, A0A1M4W3G0)
  (2S,6S)-2,6-diaminopimelate = meso-2,6-diaminopimelate [RHEA:15393]

Sub-pathway: L-lysine from DL-2,6-diaminopimelate
Step 1 of 1: diaminopimelate decarboxylase (EC 4.1.1.20). Genes: lysA (SAMN05444278_101491, A0A1M4T4V1)
  meso-2,6-diaminopimelate + H(+) = L-lysine + CO2 [RHEA:15101]

Pathway: L-lysine biosynthesis via DAP pathway (amino-acid biosynthesis) in Psychroflexus salarius.
